Secondary metabolism > terpenoids > methylerythritol phosphate (MEP) pathway > 1-deoxy-d-xylulose 5-phosphate import
Glycine max, MapMan bin assignment (PLAZA 5.0)

Identifier: 9.1.2.1
Parent bin: Secondary metabolism > terpenoids > methylerythritol phosphate (MEP) pathway
Child terms with annotated genes: Secondary metabolism > terpenoids > methylerythritol phosphate (MEP) pathway > 1-deoxy-d-xylulose 5-phosphate import > D-xylulose kinase (1); Secondary metabolism > terpenoids > methylerythritol phosphate (MEP) pathway > 1-deoxy-d-xylulose 5-phosphate import > D-xylulose 5-phosphate transporter (2)

Secondary metabolism > terpenoids > methylerythritol phosphate (MEP) pathway > 1-deoxy-d-xylulose 5-phosphate import > D-xylulose kinase (1):
- LOC100778495 (xylulose kinase 2)

Secondary metabolism > terpenoids > methylerythritol phosphate (MEP) pathway > 1-deoxy-d-xylulose 5-phosphate import > D-xylulose 5-phosphate transporter (2):
LOC100779531, LOC100101869
